A KEGG organism pathway
Organism: Halarcobacter anaerophilus (Prokaryotes > Bacteria > Campylobacterota > Halarcobacter)
Derived from the reference map by orthology, which does not show that the pathway is active here.

Reaction sequence 1
(1) alpha-D-Glucose => alpha-D-Glucose 6-phosphate. ATP + alpha-D-Glucose <=> ADP + alpha-D-Glucose 6-phosphate (R01786, EC 2.7.1.2). Catalysed by glucokinase: glk (AANAER_0337).
(2) alpha-D-Glucose 6-phosphate <=> D-Fructose 6-phosphate (R13199, EC 5.3.1.9). Catalysed by glucose-6-phosphate isomerase: pgi (AANAER_2347).
(3) D-Fructose 6-phosphate => D-Fructose 1,6-bisphosphate. ATP + D-Fructose 6-phosphate <=> ADP + D-Fructose 1,6-bisphosphate (R00756, EC 2.7.1.11). Catalysed by 6-phosphofructokinase 1: pfk (AANAER_2721).
(4) D-Fructose 1,6-bisphosphate <=> Glycerone phosphate + D-Glyceraldehyde 3-phosphate (R01068, EC 4.1.2.13). Catalysed by fructose-bisphosphate aldolase, class II: fbaA (AANAER_0551).
(5) Glycerone phosphate <=> D-Glyceraldehyde 3-phosphate. D-Glyceraldehyde 3-phosphate <=> Glycerone phosphate (R01015, EC 5.3.1.1). Catalysed by triosephosphate isomerase (TIM): tpiA (AANAER_0360).
(6) D-Glyceraldehyde 3-phosphate <=> 3-Phospho-D-glyceroyl phosphate. D-Glyceraldehyde 3-phosphate + Orthophosphate + NAD+ <=> 3-Phospho-D-glyceroyl phosphate + NADH + H+ (R01061, EC 1.2.1.12). Catalysed by glyceraldehyde 3-phosphate dehydrogenase (phosphorylating): gapA (AANAER_0358), gap (AANAER_2722).
(7) 3-Phospho-D-glyceroyl phosphate <=> 3-Phospho-D-glycerate. ATP + 3-Phospho-D-glycerate <=> ADP + 3-Phospho-D-glyceroyl phosphate (R01512, EC 2.7.2.3). Catalysed by phosphoglycerate kinase: pgk (AANAER_0359).
(8) 3-Phospho-D-glycerate <=> 2-Phospho-D-glycerate. 2-Phospho-D-glycerate <=> 3-Phospho-D-glycerate (R01518, EC 5.4.2.12). Catalysed by 2,3-bisphosphoglycerate-independent phosphoglycerate mutase: pgm (AANAER_2502).
(9) 2-Phospho-D-glycerate <=> Phosphoenolpyruvate. 2-Phospho-D-glycerate <=> Phosphoenolpyruvate + H2O (R00658, EC 4.2.1.11). Catalysed by enolase 1/2/3: eno (AANAER_2801).
(10) Phosphoenolpyruvate => Pyruvate. ATP + Pyruvate <=> ADP + Phosphoenolpyruvate (R00200, EC 2.7.1.40). Catalysed by pyruvate kinase: pykF (AANAER_2610).

Reaction sequence 2
(1) Oxaloacetate => Phosphoenolpyruvate. ATP + Oxaloacetate <=> ADP + Phosphoenolpyruvate + CO2 (R00341, EC 4.1.1.49). Catalysed by phosphoenolpyruvate carboxykinase (ATP): pckA (AANAER_1539).
(2) Phosphoenolpyruvate <=> 2-Phospho-D-glycerate. Reaction R00658 (eno), as in step 9 of reaction sequence 1.
(3) 2-Phospho-D-glycerate <=> 3-Phospho-D-glycerate. Reaction R01518 (pgm), as in step 8 of reaction sequence 1.
(4) 3-Phospho-D-glycerate <=> 3-Phospho-D-glyceroyl phosphate. Reaction R01512 (pgk), as in step 7 of reaction sequence 1.
(5) 3-Phospho-D-glyceroyl phosphate <=> D-Glyceraldehyde 3-phosphate. Reaction R01061 (gapA, gap), as in step 6 of reaction sequence 1.
(6) D-Glyceraldehyde 3-phosphate <=> Glycerone phosphate. Reaction R01015 (tpiA), as in step 5 of reaction sequence 1.
(7) Glycerone phosphate + D-Glyceraldehyde 3-phosphate <=> D-Fructose 1,6-bisphosphate. Reaction R01068 (fbaA), as in step 4 of reaction sequence 1.
(8) D-Fructose 1,6-bisphosphate => D-Fructose 6-phosphate. D-Fructose 1,6-bisphosphate + H2O <=> D-Fructose 6-phosphate + Orthophosphate (R00762, EC 3.1.3.11). Catalysed by fructose-1,6-bisphosphatase I: fbp (AANAER_1547), fbp2 (AANAER_2712).

Reaction sequence 3
(1) Pyruvate + Thiamin diphosphate => 2-(alpha-Hydroxyethyl)thiamine diphosphate. Pyruvate + Thiamin diphosphate <=> 2-(alpha-Hydroxyethyl)thiamine diphosphate + CO2 (R00014, EC 1.2.4.1). Catalysed by pyruvate dehydrogenase E1 component: aceE (AANAER_1381).
(2) 2-(alpha-Hydroxyethyl)thiamine diphosphate + Enzyme N6-(lipoyl)lysine <=> [Dihydrolipoyllysine-residue acetyltransferase] S-acetyldihydrolipoyllysine + Thiamin diphosphate (R03270, EC 1.2.4.1). Catalysed by pyruvate dehydrogenase E1 component: aceE.
(3) [Dihydrolipoyllysine-residue acetyltransferase] S-acetyldihydrolipoyllysine <=> Acetyl-CoA + Enzyme N6-(dihydrolipoyl)lysine. Acetyl-CoA + Enzyme N6-(dihydrolipoyl)lysine <=> CoA + [Dihydrolipoyllysine-residue acetyltransferase] S-acetyldihydrolipoyllysine (R02569, EC 2.3.1.12). Catalysed by pyruvate dehydrogenase E2 component (dihydrolipoyllysine-residue acetyltransferase): aceF (AANAER_1382).
- Alternative to steps 1-3: Pyruvate => Acetyl-CoA. Pyruvate + CoA + NAD+ <=> Acetyl-CoA + CO2 + NADH + H+ (R00209, EC 1.2.1.104). Catalysed by pyruvate dehydrogenase E1 component: aceE; dihydrolipoyl dehydrogenase: lpdA (AANAER_1383), gcvL (AANAER_2977); pyruvate dehydrogenase E2 component (dihydrolipoyllysine-residue acetyltransferase): aceF. Alternatively: 2 Reduced ferredoxin + Acetyl-CoA + CO2 + 2 H+ <=> 2 Oxidized ferredoxin + Pyruvate + CoA (R01196, EC 1.2.7.1, 1.2.7.11). Catalysed by pyruvate ferredoxin oxidoreductase alpha subunit: porA (AANAER_0265); pyruvate ferredoxin oxidoreductase beta subunit: porB (AANAER_0264); pyruvate ferredoxin oxidoreductase delta subunit: porD (AANAER_0266); pyruvate ferredoxin oxidoreductase gamma subunit: porG (AANAER_0267); 2-oxoglutarate/2-oxoacid ferredoxin oxidoreductase subunit alpha: oorA (AANAER_1936); 2-oxoglutarate/2-oxoacid ferredoxin oxidoreductase subunit beta: oorB (AANAER_1937); pyruvate-ferredoxin/flavodoxin oxidoreductase: por (AANAER_0268). Alternatively: Pyruvate + CoA + Oxidized flavodoxin <=> Acetyl-CoA + CO2 + Reduced flavodoxin (R10866, EC 1.2.8.1). Catalysed by pyruvate-ferredoxin/flavodoxin oxidoreductase: por; pyruvate synthase (flavodoxin) subunit B: porB; pyruvate synthase (flavodoxin) subunit C: porG; pyruvate synthase (flavodoxin) subunit D: porD.
(4) Enzyme N6-(dihydrolipoyl)lysine <=> Enzyme N6-(lipoyl)lysine. Enzyme N6-(dihydrolipoyl)lysine + NAD+ <=> Enzyme N6-(lipoyl)lysine + NADH + H+ (R07618, EC 1.8.1.4). Catalysed by dihydrolipoyl dehydrogenase: lpdA, gcvL.

Further reactions
- beta-D-Glucose => beta-D-Glucose 6-phosphate. ATP + beta-D-Glucose <=> ADP + beta-D-Glucose 6-phosphate (R01600, EC 2.7.1.2). Catalysed by glucokinase: glk.
- alpha-D-Glucose 6-phosphate <=> beta-D-Glucose 6-phosphate (R02739, EC 5.3.1.9). Catalysed by glucose-6-phosphate isomerase: pgi.
- alpha-D-Glucose 6-phosphate <=> beta-D-Fructose 6-phosphate (R02740, EC 5.3.1.9). Catalysed by glucose-6-phosphate isomerase: pgi.
- Pyruvate <=> Phosphoenolpyruvate. ATP + Pyruvate + H2O <=> AMP + Phosphoenolpyruvate + Orthophosphate (R00199, EC 2.7.9.2). Catalysed by pyruvate, water dikinase: ppsA (AANAER_0332).
- Acetate => Acetyl-CoA. ATP + Acetate + CoA <=> AMP + Diphosphate + Acetyl-CoA (R00235, EC 6.2.1.1). Catalysed by acetyl-CoA synthetase: AANAER_1376.
- Acetaldehyde <=> Acetate. Acetaldehyde + NADP+ + H2O <=> Acetate + NADPH + H+ (R00711, EC 1.2.1.-). Catalysed by aldehyde dehydrogenase: aldB (AANAER_2614).
- (S)-Lactate <=> Pyruvate. (S)-Lactate + NAD+ <=> Pyruvate + NADH + H+ (R00703, EC 1.1.1.27). Catalysed by L-lactate dehydrogenase: AANAER_2456.
- Ethanol <=> Acetaldehyde. Ethanol + NADP+ <=> Acetaldehyde + NADPH + H+ (R00746, EC 1.1.1.2). Catalysed by alcohol dehydrogenase (NADP+): AANAER_2130.
- D-Glucose 1-phosphate <=> alpha-D-Glucose 6-phosphate (R00959, EC 5.4.2.2). Catalysed by phosphoglucomutase: pgmA (AANAER_2715); phosphomannomutase / phosphoglucomutase: AANAER_0133.

This pathway is Glycolysis / Gluconeogenesis - Halarcobacter anaerophilus.
KEGG pathway aana00010
Class: Metabolism > Carbohydrate metabolism

Modules complete in this genome
- Glycolysis, core module involving three-carbon compounds (M00002)
- Gluconeogenesis, oxaloacetate => fructose-6P (M00003)
- Glycolysis (Embden-Meyerhof pathway), glucose => pyruvate (M00001)
- Pyruvate oxidation, pyruvate => acetyl-CoA (M00307)
